Bacterial chemotaxis - Cronobacter sakazakii ES15
KEGG pathway csk02030
Organism: Cronobacter sakazakii ES15 (Prokaryotes > Bacteria > Enterobacteria > Cronobacter)
Genes are placed on KEGG's reference pathway by orthology. The organism may not use every step.
Class: Cellular Processes > Cell motility

Chemotaxis is the process by which cells sense chemical gradients in their environment and then move towards more favorable conditions. In chemotaxis, events at the receptors control autophosphorylation of the CheA histidine kinase, and the phosphohistidine is the substrate for the response regulator CheY, which catalyzes the transfer of the phosphoryl group to a conserved aspartate. The resulting CheY-P can interact with the switch mechanism in the motor. This interaction causes a change in behavior, such as in direction or speed of rotation of flagella.

## Interactions and regulation (reference wiring, genes placed by orthology)
- cheA activates cheY, cheB and cheV by phosphorylation.
- cheB activates and inhibits tsr group (tsr, mcp1, mcp2, mcp3, mcp4, mcp5, tar, trg, ES15_0499 [mcp], ES15_2804 [mcp], ES15_3734 [mcp], ES15_0513 [tsr], ES15_0536 [tsr], ES15_1971 [tsr], ES15_3373 [tsr], ES15_0616 [tar], ES15_2046 [tar], ES15_3446 [tar], ES15_2070 [trg], ES15_2344 [trg]) and ES15_3447 [aer] by demethylation.
- ES15_3447 [aer] activates the complex of cheW + cheA.
- tsr group activates the complex of cheW + cheA.
- cheY acts indirectly on the complex of fliN + fliM + fliG.
- The complex of fliN + fliM + fliG acts indirectly on the complex of motA + motB.
- cheR activates and inhibits tsr group and ES15_3447 [aer] by methylation.
- cheZ inhibits cheY by dephosphorylation.
- fliN inhibits cheY by dephosphorylation.
- Maltose activates malE.
- malE activates tar group (tar, ES15_0616 [tar], ES15_2046 [tar], ES15_3446 [tar]).
- tar group activates the complex of cheW + cheA.
- D-Ribose activates rbsB.
- rbsB activates trg/ES15_2070 [trg]/ES15_2344 [trg].
- trg/ES15_2070 [trg]/ES15_2344 [trg] activates the complex of cheW + cheA.
- D-Galactose activates mglB.
- mglB activates trg/ES15_2070 [trg]/ES15_2344 [trg].
- Dipeptide activates dppA/ES15_2062 [dppA]/ES15_3087 [dppA].
- Serine activates ES15_0513 [tsr] group (ES15_0513 [tsr], ES15_0536 [tsr], ES15_1971 [tsr], ES15_3373 [tsr]).
- ES15_0513 [tsr] group activates the complex of cheW + cheA.
- L-Aspartate activates tar group.

## Genes
- ES15_0499: putative methyl-accepting chemotaxis protein II [K03406]
- tsr (ES15_0530): putative methyl-accepting chemotaxis protein II [K03406]
- mcp1 (ES15_0819): putative methyl-accepting chemotaxis citrate transducer [K03406]
- mcp2 (ES15_1367): methyl-accepting chemotaxis protein II [K03406]
- mcp3 (ES15_1738): putative methyl-accepting chemotaxis citrate transducer [K03406]
- mcp4 (ES15_2355): putative methyl-accepting chemotaxis sensory transducer [K03406]
- ES15_2804: putative methyl-accepting chemotaxis protein [K03406]
- mcp5 (ES15_2905): methyl-accepting chemotaxis receptor protein [K03406]
- ES15_3734: hypothetical protein [K03406]
- ES15_0513: putative methyl-accepting chemotaxis protein I [K05874]
- ES15_0536: putative methyl-accepting chemotaxis sensory transducer [K05874]
- ES15_1971: methyl-accepting chemotaxis sensory transducer [K05874]
- ES15_3373: methyl-accepting chemotaxis protein I [K05874]
- ES15_0616: hypothetical protein [K05875]
- tar (ES15_1564): methyl-accepting chemotaxis protein II [K05875]
- ES15_2046: putative methyl-accepting chemotaxis sensory transducer [K05875]
- ES15_3446: putative methyl-accepting chemotaxis protein II [K05875]
- trg (ES15_1893): putative methyl-accepting chemotaxis protein III [K05876]
- ES15_2070: hypothetical protein [K05876]
- ES15_2344: hypothetical protein [K05876]
- ES15_3447: aerotaxis receptor [K03776]
- malE (ES15_0400): ABC-type maltose ABC transporter periplasmic protein [K10108]
- rbsB (ES15_0010): D-ribose transporter subunit RbsB [K10439]
- mglB (ES15_1330): galactose ABC transporter, periplasmic galactose-binding protein [K10540]
- dppA (ES15_0160): ABC-type periplasmic dipeptide transport protein [K12368]
- ES15_2062: putative extracellular solute-binding protein [K12368]
- ES15_3087: extracellular solute-binding protein, family 5 [K12368]
- cheA (ES15_1557): chemotaxis protein CheA [K03407; EC 2.7.13.3]
- cheW (ES15_1558): chemotaxis protein CheW [K03408]
- cheY (ES15_1567): chemotaxis regulatory protein CheY [K03413]
- cheZ (ES15_1568): chemotaxis regulator CheZ [K03414]
- cheB (ES15_1566): chemotaxis-specific methylesterase [K03412; EC 3.1.1.61, 3.5.1.44]
- cheV (ES15_2336): putative chemotaxis protein CheV [K03415]
- cheR (ES15_1565): chemotaxis methyltransferase CheR [K00575; EC 2.1.1.80]
- fliG (ES15_1490): flagellar motor switch protein FliG [K02410]
- fliM (ES15_1484): flagellar motor switch protein FliM [K02416]
- fliN (ES15_1483): flagellar motor switch protein FliN [K02417]
- motA (ES15_1555): flagellar motor protein MotA [K02556]
- motB (ES15_1556): flagellar motor protein MotB [K02557]
